Pathway: Amino sugar and nucleotide sugar metabolism - Thermoplasma volcanium
KEGG pathway tvo00520
Organism: Thermoplasma volcanium (Prokaryotes > Archaea > Thermoplasmatota > Thermoplasma)
The steps and any description are KEGG's general ones. This genome's genes are matched to them by orthology.
Class: Metabolism > Glycan biosynthesis and metabolism

[GDP-Man biosynthesis, Fru-6P => GDP-Man (module M01000, complete in this genome)]
1. D-Fructose 6-phosphate <=> D-Mannose 6-phosphate. D-Mannose 6-phosphate <=> D-Fructose 6-phosphate (R00772, EC 5.3.1.8). Catalysed by glucose/mannose-6-phosphate isomerase: TVG1514630.
2. D-Mannose 6-phosphate <=> D-Mannose 1-phosphate (R01818, EC 5.4.2.8). Catalysed by phosphomannomutase / phosphoglucomutase: TVG0612677.
3. D-Mannose 1-phosphate <=> GDP-mannose. GTP + D-Mannose 1-phosphate <=> Diphosphate + GDP-mannose (R00885, EC 2.7.7.13). Catalysed by mannose-1-phosphate guanylyltransferase: TVG0079558.

[UDP-Glc biosynthesis, Glc => UDP-Glc (module M00549, partly present)]
1. alpha-D-Glucose => alpha-D-Glucose 6-phosphate. ATP + alpha-D-Glucose <=> ADP + alpha-D-Glucose 6-phosphate (R01786, EC 2.7.1.2). Catalysed by glucokinase: TVG0742429.
2. alpha-D-Glucose 6-phosphate <=> D-Glucose 1-phosphate. D-Glucose 1-phosphate <=> alpha-D-Glucose 6-phosphate (R00959, EC 5.4.2.2). Catalysed by phosphomannomutase / phosphoglucomutase: TVG0612677.
3. D-Glucose 1-phosphate <=> UDP-glucose. Reaction R00289. No gene is listed for this step.

[Further reactions]
  D-Fructose 6-phosphate => D-Glucosamine 6-phosphate. L-Glutamine + D-Fructose 6-phosphate <=> L-Glutamate + D-Glucosamine 6-phosphate (R00768, EC 2.6.1.16). Catalysed by glutamine---fructose-6-phosphate transaminase (isomerizing): TVG0861800.
  UDP-glucose <=> UDP-alpha-D-galactose (R00291, EC 5.1.3.2). Catalysed by UDP-glucose 4-epimerase: TVG0060866, TVG0926940, TVG0954084.
  alpha-D-Glucose 6-phosphate <=> beta-D-Fructose 6-phosphate (R02740, EC 5.3.1.9). Catalysed by glucose/mannose-6-phosphate isomerase: TVG1514630.
  alpha-D-Glucose 6-phosphate <=> D-Fructose 6-phosphate (R13199, EC 5.3.1.9). Catalysed by glucose/mannose-6-phosphate isomerase: TVG1514630.
  D-Glucose 1-phosphate => dTDP-glucose. dTTP + D-Glucose 1-phosphate <=> Diphosphate + dTDP-glucose (R02328, EC 2.7.7.24). Catalysed by glucose-1-phosphate thymidylyltransferase: TVG0948272.
  UDP-glucose => UDP-6-sulfoquinovose. UDP-glucose + Sulfite <=> UDP-6-sulfoquinovose + H2O (R05775, EC 3.13.1.1). Catalysed by UDP-sulfoquinovose synthase: TVG0519952.

[Modules complete in this genome]
  GDP-Man biosynthesis, Fru-6P => GDP-Man (M01000)
